Meiotic recombination

Organism: Gallus gallus
Source: Reactome R-GGA-912446

Inferred computationally, by protein orthology, from the curated human pathway; names of forms and residue numbers follow that pathway's proteins.

References, PMID: 20364103, 20051984, 29608566, 16543383

Part of: Meiosis

Steps:

Step 1. FIGNL1 binds DMC1, RAD51
Equation: FIRRM:FIGNL1 + DMC1, RAD51 → FIRRM:FIGNL1:DMC1, RAD51
Location: nucleoplasm
Where:
  FIRRM:FIGNL1 = complex of FIGNL1, FIRRM
  DMC1, RAD51 = any of DMC1, RAD51 (RAD51A)
  FIRRM:FIGNL1:DMC1, RAD51 = complex of FIRRM:FIGNL1, DMC1, RAD51
References, PMID: 29608566

Participating genes (4): DMC1, FIGNL1, FIRRM, RAD51A